CMP-3-deoxy-D-manno-octulosonate biosynthesis in Lutibacter oricola

Class: Nucleotide-sugar biosynthesis. Proteins placed by automatic annotation (unreviewed entries).

Sub-pathway: CMP-3-deoxy-D-manno-octulosonate from 3-deoxy-D-manno-octulosonate and CTP
Step 1 of 1: 3-deoxy-manno-octulosonate cytidylyltransferase (EC 2.7.7.38). Genes: kdsB (SAMN05444411_102159, A0A1H2WC07)
  3-deoxy-alpha-D-manno-oct-2-ulosonate + CTP = CMP-3-deoxy-beta-D-manno-octulosonate + diphosphate [RHEA:23448]
